One subsystem of 2714353.3 (emmamglass/ProbioticsAndWomensHealth), a genome-scale metabolic model of Vescimonas fastidiosa: 43 reactions.
The model file names no subsystems; reactions are grouped by the subsystem or pathway that their identifiers have in BiGG, VMH, KEGG or MetaCyc, so a group may be only a fragment of its pathway.

1. Cotransport of L-cysteine and H+
   2 H+ [extracellular] + 2 L-Cysteine [extracellular] <-> 2 H+ [cytosol] + 2 L-Cysteine [cytosol]

2. Nonpolar-Amino-Acid-Transporting Atpase, EC 3.6.3.22
   L-Valine [extracellular] + H2O [extracellular] + ATP [cytosol] -> L-Valine [cytosol] + ADP [cytosol] + Phosphate [cytosol] + H+ [cytosol]

3. Mannose-6-phosphate transport via phosphate antiport (periplasm)
   2 Phosphate [extracellular] + D-mannose-6-phosphate [extracellular] <-> D-mannose-6-phosphate [cytosol] + 2 Phosphate [cytosol]

4. MAN6P transport in/out via proton symport
   D-mannose-6-phosphate [extracellular] + H+ [extracellular] <-> H+ [cytosol] + D-mannose-6-phosphate [cytosol]

5. ATP phosphohydrolase (polar-amino-acid-importing), EC 3.6.3.21
   L-Tyrosine [extracellular] + H2O [extracellular] + ATP [cytosol] -> ADP [cytosol] + Phosphate [cytosol] + H+ [cytosol] + L-Tyrosine [cytosol]

6. Cotransport of L-histidine and H+
   2 H+ [extracellular] + 2 L-Histidine [extracellular] <-> 2 L-Histidine [cytosol] + 2 H+ [cytosol]

7. sulfate transport via sodium symport
   Sulfate [extracellular] + 2 Na+ [extracellular] <-> 2 Na+ [cytosol] + Sulfate [cytosol]

8. Nonpolar-Amino-Acid-Transporting Atpase, EC 3.6.3.22
   H2O [extracellular] + ATP [cytosol] + L-Tryptophan [extracellular] -> L-Tryptophan [cytosol] + ADP [cytosol] + Phosphate [cytosol] + H+ [cytosol]

9. Trithionate Reductase
   Trithionate [extracellular] + Menaquinol 8 [extracellular] <-> Menaquinone 8 [cytosol] + Sulfite [cytosol] + H2S2O3 [cytosol]

10. TRANS-RXN-227.cm
   Citrulline [extracellular] <-> Citrulline [cytosol]

11. Nonpolar-Amino-Acid-Transporting Atpase, EC 3.6.3.22
   L-Proline [extracellular] + H2O [extracellular] + ATP [cytosol] -> ADP [cytosol] + Phosphate [cytosol] + H+ [cytosol] + L-Proline [cytosol]

12. Riboflavin permease
   Riboflavin [extracellular] <-> Riboflavin [cytosol]

13. Light_rxn_2
   3 ADP [cytosol] + 3 Phosphate [extracellular] + 14 H+ [extracellular] <-> 3 H2O [cytosol] + 3 ATP [cytosol] + 11 H+ [cytosol]

14. Folate Transport (Plasma Membrane)
   Folate [extracellular] <-> Folate [cytosol]

15. Rxnbwi-115367.Ce
   Co2+ [extracellular] + H2O [extracellular] + ATP [cytosol] <-> ADP [cytosol] + Phosphate [cytosol] + H+ [cytosol] + Co2+ [cytosol]

16. nitrite Reductase (Menaquinole-8, periplasm)
   Nitrite [extracellular] + H+ [extracellular] + 3 Menaquinol 8 [extracellular] -> 2 H2O [cytosol] + NH3 [cytosol] + 3 Menaquinone 8 [cytosol]

17. Cotransport of L-methionine and H+
   2 L-Methionine [extracellular] + 2 H+ [extracellular] <-> 2 L-Methionine [cytosol] + 2 H+ [cytosol]

18. Vitamin B6 Transport (Plasma Membrane)
   Pyridoxol [extracellular] <-> Pyridoxol [cytosol]

19. deoxycytidine transport via diffusion (extracellular to periplasm)
   Deoxycytidine [extracellular] <-> Deoxycytidine [cytosol]

20. Light_rxn_1
   2 NADPH [cytosol] + O2 [cytosol] + 14 H+ [cytosol] -> 2 H2O [extracellular] + 2 NADP [cytosol] + 12 H+ [extracellular]

21. Abc-Type Manganese Permease Complex, EC 3.6.3.35, 3.A.1.15.-, 7.2.2.c
   Mn2+ [extracellular] + H2O [extracellular] + ATP [cytosol] <-> Mn2+ [cytosol] + ADP [cytosol] + Phosphate [cytosol] + H+ [cytosol]

22. Cotransport of L-leucine and H+
   2 H+ [extracellular] + 2 L-Leucine [extracellular] <-> 2 H+ [cytosol] + 2 L-Leucine [cytosol]

23. JM_Cre_733
   Oxaloacetate [extracellular] + H+ [extracellular] + Citrate [extracellular] <-> Oxaloacetate [cytosol] + H+ [cytosol] + Citrate [cytosol]

24. adenosine transport via diffusion (extracellular to periplasm)
   Adenosine [extracellular] <-> Adenosine [cytosol]

25. Mg2+-Importing Atpase, EC 3.6.3.2, 7.2.2.m
   H2O [extracellular] + ATP [cytosol] + Mg [extracellular] -> ADP [cytosol] + Phosphate [cytosol] + H+ [cytosol] + Mg [cytosol]

26. Nicotinamide Transport
   Nicotinamide [extracellular] <-> Nicotinamide [cytosol]

27. calcium efflux  via ABC system, EC 3.6.3.-, 3.6.3.8, 7.2.2.h
   H2O [extracellular] + ATP [cytosol] + Ca2+ [extracellular] <-> ADP [cytosol] + Phosphate [cytosol] + Ca2+ [cytosol] + H+ [cytosol]

28. Biotin ABC transporter
   BIOT [extracellular] + H2O [extracellular] + ATP [cytosol] -> ADP [cytosol] + Phosphate [cytosol] + H+ [cytosol] + BIOT [cytosol]

29. Chloride/Proton Antiport
   2 Cl- [extracellular] + H+ [extracellular] <-> H+ [cytosol] + 2 Cl- [cytosol]

30. Fructose transport via PEP:Pyr PTS (f6p generating) (periplasm)
   Phosphoenolpyruvate [cytosol] + D-Fructose [extracellular] -> Pyruvate [cytosol] + D-fructose-6-phosphate [cytosol]

31. Thiamine Transport Via Abc System, EC 7.6.2.p
   Thiamin [extracellular] + H2O [extracellular] + ATP [cytosol] -> ADP [cytosol] + Phosphate [cytosol] + H+ [cytosol] + Thiamin [cytosol]

32. Cotransport of L-phenylalanine and H+
   2 L-Phenylalanine [extracellular] + 2 H+ [extracellular] <-> 2 L-Phenylalanine [cytosol] + 2 H+ [cytosol]

33. Nitrogen exchange, diffusion
   N2 [extracellular] <-> N2 [cytosol]

34. Cotransport of L-alanine and H+
   2 L-Alanine [extracellular] + 2 H+ [extracellular] <-> 2 L-Alanine [cytosol] + 2 H+ [cytosol]

35. Cotransport of L-glycine and H+
   2 Glycine [extracellular] + 2 H+ [extracellular] <-> 2 Glycine [cytosol] + 2 H+ [cytosol]

36. sodium independent glutamine/arginine exchange
   L-Arginine [extracellular] + L-Glutamine [extracellular] <-> L-Arginine [cytosol] + L-Glutamine [cytosol]

37. Nonpolar-Amino-Acid-Transporting Atpase, EC 3.6.3.22
   L-Isoleucine [extracellular] + H2O [extracellular] + ATP [cytosol] -> ADP [cytosol] + Phosphate [cytosol] + H+ [cytosol] + L-Isoleucine [cytosol]

38. Atp Phosphohydrolase (Polar-Amino-Acid-Importing), EC 3.6.3.21
   L-Threonine [extracellular] + H2O [extracellular] + ATP [cytosol] -> ADP [cytosol] + Phosphate [cytosol] + H+ [cytosol] + L-Threonine [cytosol]

39. Atp Phosphohydrolase (Polar-Amino-Acid-Importing), EC 3.6.3.21
   L-Lysine [extracellular] + H2O [extracellular] + ATP [cytosol] -> ADP [cytosol] + Phosphate [cytosol] + L-Lysine [cytosol] + H+ [cytosol]

40. D-Glucose-ABC transport, EC 7.5.2.-
   D-Glucose [extracellular] + H2O [extracellular] + ATP [cytosol] -> ADP [cytosol] + Phosphate [cytosol] + D-Glucose [cytosol] + H+ [cytosol]

41. Cotransport of L-serine and H+
   2 L-Serine [extracellular] + 2 H+ [extracellular] <-> 2 L-Serine [cytosol] + 2 H+ [cytosol]

42. L-asparagine transport via ABC system (periplasm), EC 3.6.3.21
   H2O [extracellular] + ATP [cytosol] + L-Asparagine [extracellular] -> ADP [cytosol] + Phosphate [cytosol] + H+ [cytosol] + L-Asparagine [cytosol]

43. aspartate-glutamate peroxisomal shuttle
   L-Glutamate [extracellular] + L-Aspartate [extracellular] <-> L-Glutamate [cytosol] + L-Aspartate [cytosol]

Subsystem: Transport